Starch and sucrose metabolism in Alistipes sp HGB5
Subsystem of AGORA2 Alistipes sp HGB5, a genome-scale metabolic model of Alistipes sp HGB5, version 2.01. It holds 6 reactions and 15 genes.

- cellobiose + Water -> 2 D-glucose in the cytosol. 1,4-beta-D-Glucan glucohydrolase (EC 3.2.1.21), encoded by HMPREF9720_RS14735 or HMPREF9720_RS03295 or HMPREF9720_RS14730 or HMPREF9720_RS05690 or HMPREF9720_RS05960 or HMPREF9720_RS08845.
- Water + alpha-Methyl-D-glucoside <-> D-glucose + methanol in the cytosol. beta-glucosidase (methyl-alpha-D-glucoside) (EC 3.2.1.21), encoded by HMPREF9720_RS05960 or HMPREF9720_RS05690 or HMPREF9720_RS08845 or HMPREF9720_RS14735 or HMPREF9720_RS14730 or HMPREF9720_RS03295.
- Water + beta-Methylglucoside <-> D-glucose + methanol in the cytosol. beta-glucosidase (EC 3.2.1.21), encoded by HMPREF9720_RS08845 or HMPREF9720_RS05690 or HMPREF9720_RS05960 or HMPREF9720_RS14730 or HMPREF9720_RS03295 or HMPREF9720_RS14735.
- Glycogen + hydrogenphosphate -> D-Glucose 1-phosphate in the cytosol. glycogen phosphorylase, encoded by HMPREF9720_RS12450.
- Water + Maltose -> 2 D-glucose in the cytosol. Alpha-Glucosidase (EC 3.2.1.20), encoded by (HMPREF9720_RS01475 or HMPREF9720_RS14715 or HMPREF9720_RS12275 or HMPREF9720_RS08640 or HMPREF9720_RS07505) or HMPREF9720_RS04105.
- Water + Trehalose -> 2 D-glucose in the cytosol. Alpha, Alpha-Trehalase (EC 3.2.1.28), encoded by HMPREF9720_RS08870 or HMPREF9720_RS07520.